Organism: Duffyella gerundensis AR, genome GCF_020342335.1 (Gammaproteobacteria); 7 of 9 orthologous groups of one pathway present.

- FolE, GTP cyclohydrolase I (COG0302; EC 3.5.4.16): J9874_RS05075 (WP_187485674.1, 221 aa)
- NIF3, GTP cyclohydrolase II (COG0327; EC 3.5.4.16): J9874_RS11405 (WP_225700887.1, 247 aa)
- FolB, Dihydroneopterin aldolase (COG1539; EC 4.1.2.25): J9874_RS14500 (WP_067427604.1, 119 aa)
- FolK, 7,8-dihydro-6-hydroxymethylpterin-pyrophosphokinase (COG0801; EC 2.7.6.3): J9874_RS13170 (WP_067428053.1, 159 aa)
- FolP, Dihydropteroate synthase (COG0294; EC 2.5.1.15): J9874_RS14630 (WP_209500713.1, 280 aa)
- FolC, Folylpolyglutamate synthase/Dihydrofolate synthase (COG0285; EC 6.3.2.12;EC 6.3.2.17): J9874_RS04625 (WP_225701477.1, 422 aa)
- FolA, Dihydrofolate reductase (COG0262; EC 1.5.1.3): J9874_RS13620 (WP_067435122.1, 160 aa)
Not found in this genome: FolE2 (COG1469), PhoA (COG1785)

Pathway or system: Folate biosynthesis.
